Protein glycosylation in Amycolatopsis rhizosphaerae

Class: Protein modification. Proteins placed by automatic annotation (unreviewed entries).

Other members. Genes: FNH05_11010 (A0A558CYT3)
